Organism: Setaria italica
Source: MapMan bin assignment (PLAZA 5.0)

Genes assigned to this bin (1):
- Seita.9G205100

MapMan bin: Vesicle trafficking > post-Golgi trafficking > vesicle tethering > TRAPP-II complex-specific components > component TRAPPC13
Identifier: 22.3.4.6.4
Parent bin: Vesicle trafficking > post-Golgi trafficking > vesicle tethering > TRAPP-II complex-specific components
